Hydrogen sulfide biosynthesis in Streptomyces laurentii

Class: Sulfur metabolism. Proteins placed by automatic annotation (unreviewed entries).

Sub-pathway: sulfite from sulfate
Step 1 of 3: sulfate adenylyltransferase (EC 2.7.7.4). Genes: cysD (SLA_6011, A0A160P7S0)
  sulfate + ATP + H(+) = adenosine 5'-phosphosulfate + diphosphate [RHEA:18133]
Step 2 of 3: adenylyl-sulfate kinase (EC 2.7.1.25). Genes: cysC (SLA_6012, A0A160P762), cysC (SLA_6907, A0A160P9R4)
  adenosine 5'-phosphosulfate + ATP = 3'-phosphoadenylyl sulfate + ADP + H(+) [RHEA:24152]
